Vesicle trafficking > ER export trafficking > vesicle tethering > TRAPP-I tethering complex > component TRAPPC3/BET3
Malus domestica, MapMan bin assignment (PLAZA 5.0)

Identifier: 22.1.3.1.3
Parent bin: Vesicle trafficking > ER export trafficking > vesicle tethering > TRAPP-I tethering complex

Genes assigned to this bin (2):
- MD03G1210500
- MD11G1225200
